L-lysine biosynthesis via DAP pathway in Sphingomonas panacis

Class: Amino-acid biosynthesis. Proteins placed by automatic annotation (unreviewed entries).

Sub-pathway: (S)-tetrahydrodipicolinate from L-aspartate
Step 1 of 4: aspartate kinase (EC 2.7.2.4). Genes: AWL63_01090 (A0A1B3Z5S2)
  L-aspartate + ATP = 4-phospho-L-aspartate + ADP [RHEA:23776]
Step 2 of 4: aspartate-semialdehyde dehydrogenase (EC 1.2.1.11). Genes: asd (AWL63_09580, A0A1B3Z9S4), asd (AWL63_17470, A0A1B3ZDF3)
  L-aspartate 4-semialdehyde + phosphate + NADP(+) = 4-phospho-L-aspartate + NADPH + H(+) [RHEA:24284]
Step 3 of 4: 4-hydroxy-tetrahydrodipicolinate synthase (EC 4.3.3.7). Genes: dapA (AWL63_13635, A0A1B3ZBQ1)
  L-aspartate 4-semialdehyde + pyruvate = (2S,4S)-4-hydroxy-2,3,4,5-tetrahydrodipicolinate + H2O + H(+) [RHEA:34171]
Step 4 of 4: 4-hydroxy-tetrahydrodipicolinate reductase (EC 1.17.1.8). Genes: dapB (AWL63_10000, A0A1B3ZGW6)
  (S)-2,3,4,5-tetrahydrodipicolinate + NAD(+) + H2O = (2S,4S)-4-hydroxy-2,3,4,5-tetrahydrodipicolinate + NADH + H(+) [RHEA:35323]
  (S)-2,3,4,5-tetrahydrodipicolinate + NADP(+) + H2O = (2S,4S)-4-hydroxy-2,3,4,5-tetrahydrodipicolinate + NADPH + H(+) [RHEA:35331]

Sub-pathway: LL-2,6-diaminopimelate from (S)-tetrahydrodipicolinate (succinylase route)
Step 1 of 3: 2,3,4,5-tetrahydropyridine-2,6-dicarboxylate N-succinyltransferase (EC 2.3.1.117). Genes: dapD (AWL63_21550, A0A1B3ZFE4)
  (S)-2,3,4,5-tetrahydrodipicolinate + succinyl-CoA + H2O = (S)-2-succinylamino-6-oxoheptanedioate + CoA [RHEA:17325]
Step 3 of 3: succinyl-diaminopimelate desuccinylase (EC 3.5.1.18). Genes: dapE (AWL63_11610, A0A1B3ZAS2)
  N-succinyl-(2S,6S)-2,6-diaminopimelate + H2O = (2S,6S)-2,6-diaminopimelate + succinate [RHEA:22608]

Sub-pathway: DL-2,6-diaminopimelate from LL-2,6-diaminopimelate
Step 1 of 1: diaminopimelate epimerase (EC 5.1.1.7). Genes: dapF (AWL63_20305, A0A1B3ZET9), dapF (AWL63_05425, A0A1B3ZGJ4)
  (2S,6S)-2,6-diaminopimelate = meso-2,6-diaminopimelate [RHEA:15393]

Sub-pathway: L-lysine from DL-2,6-diaminopimelate
Step 1 of 1: diaminopimelate decarboxylase (EC 4.1.1.20). Genes: lysA (AWL63_02685, A0A1B3Z6J2)
  meso-2,6-diaminopimelate + H(+) = L-lysine + CO2 [RHEA:15101]
